Riboflavin metabolism in Desulfotomaculum ruminis DSM 2154
Subsystem of EMBL GEMs Desulfotomaculum ruminis DSM 2154, a genome-scale metabolic model of Desulfotomaculum ruminis DSM 2154. It holds 3 reactions and 3 genes.
The model file names no subsystems; reactions are grouped by the subsystem or pathway that their identifiers have in BiGG, VMH, KEGG or MetaCyc, so a group may be only a fragment of its pathway.

1. ACP1 FMN, EC 3.1.3.2
   FMN + H2O -> Phosphate + Riboflavin  (cytosol)
   Genes: WP_013842222.1

2. GTP cyclohydrolase II
   GTP + 3 H2O -> Formate + 2 H+ + Diphosphate + 2 5 Diamino 6 hydroxy 4 5 phosphoribosylamino pyrimidine  (cytosol)
   Genes: WP_013841736.1

3. Diaminohydroxyphosphoribosylaminopyrimidine deaminase
   H+ + H2O + 2 5 Diamino 6 hydroxy 4 5 phosphoribosylamino pyrimidine -> 5-Amino-6-(5'-phosphoribosylamino)uracil + Ammonium  (cytosol)
   Genes: WP_041275354.1